Diterpenoid biosynthesis - Eutrema salsugineum (saltwater cress)
KEGG pathway eus00904
Organism: Eutrema salsugineum (saltwater cress) (Eukaryotes > Plants > Eudicots > Mustard family)
Projected from a reference pathway through KEGG orthologs, so not all of it need apply to this organism.
Class: Metabolism > Metabolism of terpenoids and polyketides

Gibberellin A12 biosynthesis, plants, GAPP => GA12 (module M00927, complete in this genome)
1. Geranylgeranyl diphosphate <=> ent-Copalyl diphosphate (R02068, EC 5.5.1.13). Catalysed by ent-copalyl diphosphate synthase: EUTSA_v10029352mg.
2. ent-Copalyl diphosphate => ent-Kaurene. ent-Copalyl diphosphate <=> ent-Kaurene + Diphosphate (R05092, EC 4.2.3.19). Catalysed by ent-kaurene synthase: EUTSA_v10018144mg.
3. ent-Kaurene => Kaur-16-en-18-ol. ent-Kaurene + [Reduced NADPH---hemoprotein reductase] + Oxygen <=> Kaur-16-en-18-ol + [Oxidized NADPH---hemoprotein reductase] + H2O (R06291, EC 1.14.14.86). Catalysed by ent-kaurene oxidase: EUTSA_v10004043mg.
4. Kaur-16-en-18-ol => Kaur-16-en-18-al. Kaur-16-en-18-ol + [Reduced NADPH---hemoprotein reductase] + Oxygen <=> Kaur-16-en-18-al + [Oxidized NADPH---hemoprotein reductase] + 2 H2O (R06292, EC 1.14.14.86). Catalysed by ent-kaurene oxidase: EUTSA_v10004043mg.
5. Kaur-16-en-18-al => Kaur-16-en-18-oic acid. Kaur-16-en-18-al + [Reduced NADPH---hemoprotein reductase] + Oxygen <=> Kaur-16-en-18-oic acid + [Oxidized NADPH---hemoprotein reductase] + H2O (R06293, EC 1.14.14.86). Catalysed by ent-kaurene oxidase: EUTSA_v10004043mg.
6. Kaur-16-en-18-oic acid => ent-7alpha-Hydroxykaur-16-en-19-oic acid. Kaur-16-en-18-oic acid + [Reduced NADPH---hemoprotein reductase] + Oxygen <=> ent-7alpha-Hydroxykaur-16-en-19-oic acid + [Oxidized NADPH---hemoprotein reductase] + H2O (R06294, EC 1.14.14.107). Catalysed by ent-kaurenoic acid monooxygenase: EUTSA_v10009356mg, EUTSA_v10016575mg.
7. ent-7alpha-Hydroxykaur-16-en-19-oic acid => Gibberellin A12 aldehyde. ent-7alpha-Hydroxykaur-16-en-19-oic acid + [Reduced NADPH---hemoprotein reductase] + Oxygen <=> Gibberellin A12 aldehyde + [Oxidized NADPH---hemoprotein reductase] + 2 H2O (R06295, EC 1.14.14.107). Catalysed by ent-kaurenoic acid monooxygenase: EUTSA_v10009356mg, EUTSA_v10016575mg.
8. Gibberellin A12 aldehyde => Gibberellin A12. Gibberellin A12 aldehyde + [Reduced NADPH---hemoprotein reductase] + Oxygen <=> Gibberellin A12 + [Oxidized NADPH---hemoprotein reductase] + H2O (R06297, EC 1.14.14.107). Catalysed by ent-kaurenoic acid monooxygenase: EUTSA_v10009356mg, EUTSA_v10016575mg.

Gibberellin A4/A1 biosynthesis, plants, GA12/GA53 => GA4/GA1 (module M00928, complete in this genome)
1. Gibberellin A12 => Gibberellin A15 open lactone. Gibberellin A12 + 2-Oxoglutarate + Oxygen <=> Gibberellin A15 open lactone + Succinate + CO2 (R06322, EC 1.14.11.12). Catalysed by gibberellin-44 dioxygenase: EUTSA_v10012190mg, EUTSA_v10013824mg, EUTSA_v10015436mg, EUTSA_v10023837mg, EUTSA_v10025434mg.
2. Gibberellin A15 open lactone => Gibberellin A24. Gibberellin A15 open lactone + 2-Oxoglutarate + Oxygen <=> Gibberellin A24 + Succinate + CO2 + H2O (R06323, EC 1.14.11.12). Catalysed by gibberellin-44 dioxygenase: EUTSA_v10012190mg, EUTSA_v10013824mg, EUTSA_v10015436mg, EUTSA_v10023837mg, EUTSA_v10025434mg.
3. Gibberellin A24 => Gibberellin A9. Gibberellin A24 <=> Gibberellin A9 + CO2 (R06326, EC 1.14.11.12). Catalysed by gibberellin-44 dioxygenase: EUTSA_v10012190mg, EUTSA_v10013824mg, EUTSA_v10015436mg, EUTSA_v10023837mg, EUTSA_v10025434mg.
4. Gibberellin A9 => Gibberellin A4. Gibberellin A9 + 2-Oxoglutarate + Oxygen <=> Gibberellin A4 + Succinate + CO2 (R06336, EC 1.14.11.15). Catalysed by gibberellin 3beta-dioxygenase: EUTSA_v10008008mg, EUTSA_v10019663mg, EUTSA_v10019816mg, EUTSA_v10026853mg.
5. New starting compound: Gibberellin A53 => Gibberellin A44 diacid. Gibberellin A53 + 2-Oxoglutarate + Oxygen <=> Gibberellin A44 diacid + Succinate + CO2 (R05097, EC 1.14.11.12). Catalysed by gibberellin-44 dioxygenase: EUTSA_v10012190mg, EUTSA_v10013824mg, EUTSA_v10015436mg, EUTSA_v10023837mg, EUTSA_v10025434mg.
6. Gibberellin A44 diacid => Gibberellin A19. Gibberellin A44 diacid + 2-Oxoglutarate + Oxygen <=> Gibberellin A19 + Succinate + CO2 + H2O (R03806, EC 1.14.11.12). Catalysed by gibberellin-44 dioxygenase: EUTSA_v10012190mg, EUTSA_v10013824mg, EUTSA_v10015436mg, EUTSA_v10023837mg, EUTSA_v10025434mg.
7. Gibberellin A19 => Gibberellin A20. Gibberellin A19 + 2 2-Oxoglutarate + 2 Oxygen <=> Gibberellin A20 + 3 CO2 + 2 Succinate + H2O (R03807, EC 1.14.11.12). Catalysed by gibberellin-44 dioxygenase: EUTSA_v10012190mg, EUTSA_v10013824mg, EUTSA_v10015436mg, EUTSA_v10023837mg, EUTSA_v10025434mg.
8. Gibberellin A20 => Gibberellin A1. Gibberellin A20 + 2-Oxoglutarate + Oxygen <=> Gibberellin A1 + Succinate + CO2 (R03009, EC 1.14.11.15). Catalysed by gibberellin 3beta-dioxygenase: EUTSA_v10008008mg, EUTSA_v10019663mg, EUTSA_v10019816mg, EUTSA_v10026853mg.

Further reactions
  Geranylgeranyl diphosphate <=> (E,E)-Geranyllinalool. Geranylgeranyl diphosphate + H2O <=> (E,E)-Geranyllinalool + Diphosphate (R10533, EC 4.2.3.144). Catalysed by geranyllinalool synthase: EUTSA_v10023261mg.
  (E,E)-Geranyllinalool <=> (E,E)-4,8,12-Trimethyltrideca-1,3,7,11-tetraene. (E,E)-Geranyllinalool + [Reduced NADPH---hemoprotein reductase] + Oxygen <=> (E,E)-4,8,12-Trimethyltrideca-1,3,7,11-tetraene + But-3-en-2-one + [Oxidized NADPH---hemoprotein reductase] + 2 H2O (R10562, EC 1.14.14.58). Catalysed by trimethyltridecatetraene/dimethylnonatriene synthase: EUTSA_v10002489mg.
  ent-7alpha-Hydroxykaur-16-en-19-oic acid => 6beta,7beta-Dihydroxykaurenoic acid. ent-7alpha-Hydroxykaur-16-en-19-oic acid + [Reduced NADPH---hemoprotein reductase] + Oxygen <=> 6beta,7beta-Dihydroxykaurenoic acid + [Oxidized NADPH---hemoprotein reductase] + H2O (R06296, EC 1.14.14.107). Catalysed by ent-kaurenoic acid monooxygenase: EUTSA_v10009356mg, EUTSA_v10016575mg.
  Gibberellin A4 => Gibberellin A34. Gibberellin A4 + 2-Oxoglutarate + Oxygen <=> Gibberellin A34 + Succinate + CO2 (R06338, EC 1.14.11.13). Catalysed by gibberellin 2beta-dioxygenase: EUTSA_v10008120mg, EUTSA_v10008179mg, EUTSA_v10010903mg, EUTSA_v10012193mg, EUTSA_v10012337mg, EUTSA_v10015470mg, EUTSA_v10017806mg, EUTSA_v10018871mg, EUTSA_v10021102mg, EUTSA_v10027367mg.
  Gibberellin A34 <=> Gibberellin A34-catabolite (R06342, EC 1.14.11.13). Catalysed by gibberellin 2beta-dioxygenase: EUTSA_v10008120mg, EUTSA_v10008179mg, EUTSA_v10010903mg, EUTSA_v10012193mg, EUTSA_v10012337mg, EUTSA_v10015470mg, EUTSA_v10017806mg, EUTSA_v10018871mg, EUTSA_v10021102mg, EUTSA_v10027367mg.
  Gibberellin A1 => Gibberellin A8. Gibberellin A1 + 2-Oxoglutarate + Oxygen <=> Gibberellin A8 + Succinate + CO2 (R03008, EC 1.14.11.13). Catalysed by gibberellin 2beta-dioxygenase: EUTSA_v10008120mg, EUTSA_v10008179mg, EUTSA_v10010903mg, EUTSA_v10012193mg, EUTSA_v10012337mg, EUTSA_v10015470mg, EUTSA_v10017806mg, EUTSA_v10018871mg, EUTSA_v10021102mg, EUTSA_v10027367mg.
  Gibberellin A8 <=> Gibberellin A8-catabolite (R06345, EC 1.14.11.13). Catalysed by gibberellin 2beta-dioxygenase: EUTSA_v10008120mg, EUTSA_v10008179mg, EUTSA_v10010903mg, EUTSA_v10012193mg, EUTSA_v10012337mg, EUTSA_v10015470mg, EUTSA_v10017806mg, EUTSA_v10018871mg, EUTSA_v10021102mg, EUTSA_v10027367mg.
  Gibberellin A20 => Gibberellin A29. Gibberellin A20 + 2-Oxoglutarate + Oxygen <=> Gibberellin A29 + Succinate + CO2 (R03809, EC 1.14.11.13). Catalysed by gibberellin 2beta-dioxygenase: EUTSA_v10008120mg, EUTSA_v10008179mg, EUTSA_v10010903mg, EUTSA_v10012193mg, EUTSA_v10012337mg, EUTSA_v10015470mg, EUTSA_v10017806mg, EUTSA_v10018871mg, EUTSA_v10021102mg, EUTSA_v10027367mg.
  Gibberellin A29 <=> Gibberellin A29-catabolite (R06344, EC 1.14.11.13). Catalysed by gibberellin 2beta-dioxygenase: EUTSA_v10008120mg, EUTSA_v10008179mg, EUTSA_v10010903mg, EUTSA_v10012193mg, EUTSA_v10012337mg, EUTSA_v10015470mg, EUTSA_v10017806mg, EUTSA_v10018871mg, EUTSA_v10021102mg, EUTSA_v10027367mg.
  Gibberellin A9 => Gibberellin A51. Gibberellin A9 + 2-Oxoglutarate + Oxygen <=> Gibberellin A51 + Succinate + CO2 (R06337, EC 1.14.11.13). Catalysed by gibberellin 2beta-dioxygenase: EUTSA_v10008120mg, EUTSA_v10008179mg, EUTSA_v10010903mg, EUTSA_v10012193mg, EUTSA_v10012337mg, EUTSA_v10015470mg, EUTSA_v10017806mg, EUTSA_v10018871mg, EUTSA_v10021102mg, EUTSA_v10027367mg.
  Gibberellin A51 <=> Gibberellin A51-catabolite (R06343, EC 1.14.11.13). Catalysed by gibberellin 2beta-dioxygenase: EUTSA_v10008120mg, EUTSA_v10008179mg, EUTSA_v10010903mg, EUTSA_v10012193mg, EUTSA_v10012337mg, EUTSA_v10015470mg, EUTSA_v10017806mg, EUTSA_v10018871mg, EUTSA_v10021102mg, EUTSA_v10027367mg.

Compounds on the reference map, across all species
Geranylgeranyl diphosphate; Gibberellin A1; Casbene; Gibberellin A3; Gibberellin A19; Gibberellin A20; Gibberellin A8; Pimaradiene; Abietate; Aphidicolin; ent-Copalyl diphosphate; ent-Kaurene; Aconitine; Veatchine; Gibberellin A12 aldehyde; Gibberellin A53; Gibberellin A44 diacid; Gibberellin A29; Paclitaxel; Ginkgolide A; Ferruginol; Geranylgeraniol; Isopimaric acid; Pisiferic acid; Sclareol; Stevioside; 10-Deacetylbaccatin III; Gibberellin A14 aldehyde; Gibberellin A51-catabolite; Gibberellin A29-catabolite; Gibberellin A12; Gibberellin A14; Gibberellin A37 open lactone; Gibberellin A15 open lactone; Gibberellin A24; Gibberellin A36; Gibberellin A9; Gibberellin A4; Gibberellin A51; 2,3-Dehydro-gibberellin A9; Gibberellin A7; Gibberellin A34; Gibberellin A34-catabolite; Gibberellin A8-catabolite; Gibberellin A5; Kaur-16-en-18-ol; Kaur-16-en-18-al; Kaur-16-en-18-oic acid; ent-7alpha-Hydroxykaur-16-en-19-oic acid; 6beta,7beta-Dihydroxykaurenoic acid; (+)-Sandaracopimaradiene; (-)-Abietadiene; Levopimaradiene; Neoabietadiene; Palustradiene; Abietinol; Levopimarinol; Neoabietinol; Neoabietal; Levopimarinal; Abietal; Levopimaric acid; Neoabietic acid; Aphidicolan-16beta-ol; Cembrene; Taxa-4(5),11(12)-diene; Taxa-4(20),11(12)-dien-5alpha-ol; Taxa-4(20),11(12)-dien-5alpha-yl acetate; Taxa-4(20),11(12)-dien-5alpha,13alpha-diol; Taxa-4(20),11(12)-dien-5alpha-acetoxy-10beta-ol; 10-Deacetyl-2-debenzoylbaccatin III; Baccatin III; Copalyl diphosphate; 9alpha-Copalyl diphosphate; Gibberellin A53 aldehyde; Palustric acid; Plaunotol; 3'-N-Debenzoyl-2'-deoxytaxol; 3'-N-Debenzoyltaxol; Momilactone A; 3beta-Hydroxy-9beta-pimara-7,15-diene-19,6beta-olide; Isopimara-7,15-diene; Palustradienol; Palustradienal; Isopimaradienol; Isopimaradienal; Stemar-13-ene; Stemod-13(17)-ene; 9beta-Pimara-7,15-diene; ent-Cassa-12,15-diene; ent-Pimara-8(14),15-diene; Fusicocca-2,10(14)-diene; Phyllocladan-16alpha-ol; ent-Isokaurene; ent-2alpha-Hydroxyisokaurene; 9beta-Pimara-7,15-dien-19-oate; ent-11beta-Hydroxycassa-12,15-diene; 10beta,14beta-Dihydroxytaxa-4(20),11-dien-5alpha-yl acetate; (13E)-Labda-7,13-dien-15-ol; (12E)-9alpha-Labda-8(17),12,14-triene; syn-Stemoden-19-oate; Copal-8-ol diphosphate; cis-Abienol; (E,E)-Geranyllinalool; (E,E)-4,8,12-Trimethyltrideca-1,3,7,11-tetraene; Miltiradiene; Abieta-8,11,13-triene; ent-Sandaracopimaradien-3beta-ol; Oryzalexin E; Oryzalexin D; ent-8alpha-Hydroxylabd-13-en-15-yl diphosphate; Nezukol; ent-13-epi-Manoyl oxide; (-)-Kolavenyl diphosphate; 11-Hydroxyferruginol; Carnosic acid; Salviol; Sugiol; 11-Hydroxysugiol; 11,20-Dihydroxysugiol; 9beta-Pimara-7,15-diene-3beta-ol; ent-3beta-Hydroxycassa-12,15-dien-2-one; 11,20-Dihydroxyferruginol; ent-2alpha,3alpha-Dihydroxyisokaurene

Modules complete in this genome
  Gibberellin A12 biosynthesis, plants, GAPP => GA12 (M00927)
  Gibberellin A4/A1 biosynthesis, plants, GA12/GA53 => GA4/GA1 (M00928)

Related pathways
  Terpenoid backbone biosynthesis
